Type V secretion system in Aphanizomenon flos-aquae DEX188

Genome GCA_017346855.1 (Cyanobacteriota); 2 of 4 orthologous groups present.

- FhaC, Two-partner (type Vb) secretion system  protein, HlyB/FhaC/ShlB/HecB family (COG2831): HEQ12_15940 (QSV68254.1, 748 aa)
- TamB, Autotransporter translocation and assembly protein TamB (COG2911): HEQ12_00335 (QSV65574.1, 1814 aa)
Not found in this genome: Hia (COG5295), EstA (COG5571)
